7,8-dihydroneopterin triphosphate biosynthesis in Octodon degus

Class: Cofactor biosynthesis. Proteins placed by automatic annotation (unreviewed entries).

Sub-pathway: 7,8-dihydroneopterin triphosphate from GTP
Step 1 of 1: GTP cyclohydrolase I (EC 3.5.4.16). Genes: Gch1 (A0A6P6F533)
  GTP + H2O = 7,8-dihydroneopterin 3'-triphosphate + formate + H(+) [RHEA:17473]
